Lipid metabolism > glycerolipid biosynthesis > cardiolipin > cardiolipin synthase
Cucumis sativus L., MapMan bin assignment (PLAZA 5.0)

Identifier: 5.2.8.1
Parent bin: Lipid metabolism > glycerolipid biosynthesis > cardiolipin

Genes assigned to this bin (1):
- CsaV3_6G049130
